MapMan bin: Phytohormones > jasmonic acid
Species: Arabidopsis thaliana
Database: MapMan bin assignment (Mercator4 X4, Ensembl Plants 39)
Identifier: 11.7
Parent bin: Phytohormones
Child terms with annotated genes: Phytohormones > jasmonic acid > synthesis (16); Phytohormones > jasmonic acid > perception and signal transduction (2); Phytohormones > jasmonic acid > conjugation and degradation (6)

Phytohormones > jasmonic acid > synthesis (16):
- LOX2 (lipoxygenase 2)
- AOC4 (allene oxide cyclase 4)
- AOC3 (allene oxide cyclase 3)
- AT1G20500 (AMP-dependent synthetase and ligase family protein)
- OPCL1 (OPC-8:0 CoA ligase1)
- ACX5 (acyl-CoA oxidase 5)
- DAD1 (alpha/beta-Hydrolases superfamily protein)
- OPR3 (oxophytodienoate-reductase 3)
- AT1G20480 (AMP-dependent synthetase and ligase family protein)
- LOX6 (PLAT/LH2 domain-containing lipoxygenase family protein)
- AT4G00520 (Acyl-CoA thioesterase family protein)
- 4CL8 (AMP-dependent synthetase and ligase family protein)
- LOX4 (PLAT/LH2 domain-containing lipoxygenase family protein)
- AOC1 (allene oxide cyclase 1)
- ACX1 (acyl-CoA oxidase 1)
- AOC2 (allene oxide cyclase 2)

Phytohormones > jasmonic acid > perception and signal transduction (2):
JAZ1, TIFY10B

Phytohormones > jasmonic acid > conjugation and degradation (6):
CYP94B1, CYP94B2, CYP94C1, CYP94B3, JMT, JAR1
